# Solute transport > carrier-mediated transport > MFS superfamily > molybdate anion transporter (MOT2)

Organism: Sorghum bicolor
Source: MapMan bin assignment (PLAZA 5.0)

Genes assigned to this bin (3):
- LOC110430271 (molybdate-anion transporter-like)
- LOC8065685 (molybdate-anion transporter)
- LOC8068559 (molybdate-anion transporter)

Identifier: 24.2.2.15
Parent bin: Solute transport > carrier-mediated transport > MFS superfamily
